beta-Alanine metabolism - Bosea sp. PAMC 26642
KEGG pathway bop00410
Organism: Bosea sp. PAMC 26642 (Prokaryotes > Bacteria > Alphaproteobacteria > Allobosea)
Projected from a reference pathway through KEGG orthologs, so not all of it need apply to this organism.
Class: Metabolism > Metabolism of other amino acids

[Reactions]
- Propenoyl-CoA <=> 3-Hydroxypropionyl-CoA. 3-Hydroxypropionyl-CoA <=> Propenoyl-CoA + H2O (R03045, EC 4.2.1.17). Catalysed by enoyl-CoA hydratase: AXW83_20510; 3-hydroxyacyl-CoA dehydrogenase / enoyl-CoA hydratase / 3-hydroxybutyryl-CoA epimerase: AXW83_00060.
- 3-Oxopropanoate => Acetyl-CoA. 3-Oxopropanoate + CoA + NAD+ <=> Acetyl-CoA + CO2 + NADH + H+ (R00705, EC 1.2.1.18, 1.2.1.27). Catalysed by malonate-semialdehyde dehydrogenase (acetylating) / methylmalonate-semialdehyde dehydrogenase: AXW83_25105.
- 3-Oxopropanoate => Acetyl-CoA. 3-Oxopropanoate + CoA + NADP+ <=> Acetyl-CoA + CO2 + NADPH + H+ (R00706, EC 1.2.1.18). Catalysed by malonate-semialdehyde dehydrogenase (acetylating) / methylmalonate-semialdehyde dehydrogenase: AXW83_25105.
- 3-Oxopropanoate <=> beta-Alanine. L-Alanine + 3-Oxopropanoate <=> Pyruvate + beta-Alanine (R00907, EC 2.6.1.18). Catalysed by beta-alanine--pyruvate transaminase: AXW83_00085.
- beta-Alanine => Pantothenate. ATP + (R)-Pantoate + beta-Alanine <=> AMP + Diphosphate + Pantothenate (R02473, EC 6.3.2.1). Catalysed by pantoate--beta-alanine ligase: AXW83_07980.
- Malonyl-CoA => Acetyl-CoA. Malonyl-CoA <=> Acetyl-CoA + CO2 (R00233, EC 4.1.1.9). Catalysed by malonyl-CoA decarboxylase: AXW83_01590.
- 5,6-Dihydrouracil <=> 3-Ureidopropionate. 5,6-Dihydrouracil + H2O <=> 3-Ureidopropionate (R02269, EC 3.5.2.2). Catalysed by dihydropyrimidinase: AXW83_22720, AXW83_22940.
- 3-Ureidopropionate <=> beta-Alanine. 3-Ureidopropionate + H2O <=> beta-Alanine + CO2 + Ammonia (R00905, EC 3.5.1.6). Catalysed by beta-ureidopropionase / N-carbamoyl-L-amino-acid hydrolase: AXW83_12340, AXW83_22715, AXW83_25410.
- 3-Aminopropanal => beta-Alanine. 3-Aminopropanal + NAD+ + H2O <=> beta-Alanine + NADH + H+ (R00904, EC 1.2.1.3). Catalysed by aldehyde dehydrogenase (NAD+): AXW83_12410.
- 4-Aminobutyraldehyde => 4-Aminobutanoate. 4-Aminobutyraldehyde + NAD+ + H2O <=> 4-Aminobutanoate + NADH + H+ (R02549, EC 1.2.1.3). Catalysed by aldehyde dehydrogenase (NAD+): AXW83_12410.
